Pyridoxal 5'-phosphate biosynthesis in Actinomadura darangshiensis

Class: Cofactor biosynthesis. Proteins placed by automatic annotation (unreviewed entries).

Member: pyridoxal 5'-phosphate synthase (glutamine hydrolyzing) (EC 4.3.3.6). Genes: pdxS (E1293_09720, A0A4R5BKJ1)
  aldehydo-D-ribose 5-phosphate + D-glyceraldehyde 3-phosphate + L-glutamine = pyridoxal 5'-phosphate + L-glutamate + phosphate + 3 H2O + H(+) [RHEA:31507]
Member: pyridoxal 5'-phosphate synthase (glutamine hydrolyzing) (EC 4.3.3.6); glutaminase (EC 3.5.1.2). Genes: pdxT (E1293_09730, A0A4V2YWQ3)
  aldehydo-D-ribose 5-phosphate + D-glyceraldehyde 3-phosphate + L-glutamine = pyridoxal 5'-phosphate + L-glutamate + phosphate + 3 H2O + H(+) [RHEA:31507]
  L-glutamine + H2O = L-glutamate + NH4(+) [RHEA:15889]
